MapMan bin: Amino acid metabolism > biosynthesis > glutamate family > glutamate-derived amino acids > arginine > argininosuccinate lyase
Species: Carpinus fangiana
Database: MapMan bin assignment (PLAZA 5.0)
Identifier: 4.1.1.1.2.4
Parent bin: Amino acid metabolism > biosynthesis > glutamate family > glutamate-derived amino acids > arginine

Genes assigned to this bin (2):
- Cfa013797
- Cfa022469
